Organism: Paenalcaligenes hominis microbial, genome GCF_002005365.1 (Betaproteobacteria); 32 of 33 orthologous groups of one pathway present.

- RplA, Ribosomal protein L1 (COG0081): PAEH1_RS08140 (WP_077734112.1, 231 aa)
- RplB, Ribosomal protein L2 (COG0090): WP_167661421.1 (WP_167661421.1, 275 aa)
- RplD, Ribosomal protein L4 (COG0088): PAEH1_RS08020 (WP_077734092.1, 205 aa)
- RplE, Ribosomal protein L5 (COG0094): PAEH1_RS07945 (WP_077734079.1, 179 aa)
- RplF, Ribosomal protein L6P/L9E (COG0097): PAEH1_RS07930 (WP_077734076.1, 177 aa)
- RplI, Ribosomal protein L9 (COG0359): PAEH1_RS12605 (WP_077734834.1, 151 aa)
- RplJ, Ribosomal protein L10 (COG0244): PAEH1_RS08135 (WP_077734111.1, 174 aa)
- RplK, Ribosomal protein L11 (COG0080): PAEH1_RS08145 (WP_077734113.1, 143 aa)
- RplL, Ribosomal protein L7/L12 (COG0222): PAEH1_RS08130 (WP_077734110.1, 126 aa)
- RplM, Ribosomal protein L13 (COG0102): PAEH1_RS06530 (WP_077733862.1, 142 aa)
- RplN, Ribosomal protein L14 (COG0093): PAEH1_RS07955 (WP_077734081.1, 122 aa)
- RplO, Ribosomal protein L15 (COG0200): PAEH1_RS07910 (WP_077734072.1, 147 aa)
- RplP, Ribosomal protein L16/L10AE (COG0197): PAEH1_RS07990 (WP_077734087.1, 138 aa)
- RplQ, Ribosomal protein L17 (COG0203): PAEH1_RS07870 (WP_077734065.1, 126 aa)
- RplR, Ribosomal protein L18 (COG0256): PAEH1_RS07925 (WP_077734075.1, 117 aa)
- RplS, Ribosomal protein L19 (COG0335): PAEH1_RS04475 (WP_077733568.1, 124 aa)
- RplT, Ribosomal protein L20 (COG0292): PAEH1_RS01070 (WP_077733020.1, 119 aa)
- RplU, Ribosomal protein L21 (COG0261): PAEH1_RS06755 (WP_077733901.1, 103 aa)
- RplV, Ribosomal protein L22 (COG0091): PAEH1_RS08000 (WP_077734089.1, 109 aa)
- RplW, Ribosomal protein L23 (COG0089): PAEH1_RS08015 (WP_077734091.1, 98 aa)
- RplX, Ribosomal protein L24 (COG0198): PAEH1_RS07950 (WP_077734080.1, 105 aa)
- RplY, Ribosomal protein L25 (general stress protein Ctc) (COG1825): PAEH1_RS10930 (WP_077734546.1, 209 aa)
- RpmA, Ribosomal protein L27 (COG0211): PAEH1_RS06760 (WP_077733902.1, 86 aa)
- RpmB, Ribosomal protein L28 (COG0227): PAEH1_RS04865 (WP_077733622.1, 78 aa)
- RpmC, Ribosomal protein L29 (COG0255): PAEH1_RS07985 (WP_077734086.1, 63 aa)
- RpmD, Ribosomal protein L30/L7E (COG1841): PAEH1_RS07915 (WP_077734073.1, 61 aa)
- RpmE, Ribosomal protein L31 (COG0254): PAEH1_RS04845 (WP_077733620.1, 87 aa)
- RpmF, Ribosomal protein L32 (COG0333): PAEH1_RS05100 (WP_077733664.1, 60 aa)
- RpmG, Ribosomal protein L33 (COG0267): PAEH1_RS04870 (WP_077733623.1, 55 aa)
- RpmH, Ribosomal protein L34 (COG0230): PAEH1_RS08260 (WP_077734131.1, 44 aa)
- RpmI, Ribosomal protein L35 (COG0291): PAEH1_RS01065 (WP_077734932.1, 65 aa)
- RpmJ, Ribosomal protein L36 (COG0257): PAEH1_RS07895 (WP_003805360.1, 37 aa)
Not found in this genome: RplC (COG0087)

Pathway or system: Ribosome 50S subunit.
